A KEGG organism pathway
Organism: Rhizobium rosettiformans (Prokaryotes > Bacteria > Alphaproteobacteria > Rhizobium)
Derived from the reference map by orthology, which does not show that the pathway is active here.
Only part of this genome's gene assignments is listed here.

[Genes]
dnaA (D4A92_08490): chromosomal replication initiator protein [K02313]
murG (D4A92_19275): undecaprenyldiphospho-muramoylpentapeptide beta-N-acetylglucosaminyltransferase [K02563; EC 2.4.1.227]
ftsZ (D4A92_19240): cell division protein FtsZ [K03531]
clpX (D4A92_15040): ATP-dependent Clp protease ATP-binding subunit ClpX [K03544]
ftsW (D4A92_19280): peptidoglycan glycosyltransferase [K03588; EC 2.4.99.28]
ftsA (D4A92_19245): cell division protein FtsA [K03590]
D4A92_18750: sensor histidine kinase [K07716; EC 2.7.13.3]
rseP (D4A92_16885): regulator of sigma E protease [K11749; EC 3.4.24.-]

This pathway is Cell cycle - Caulobacter - Rhizobium rosettiformans.
KEGG pathway rros04112
Class: Cellular Processes > Cell growth and death

Cell cycle progression of Caulobacter crescentus is implemented by an elaborate transcriptional regulatory network. During the life cycle, Caulobacter divides asymmetrically producing two distinct cell types with specialized development programs. The sessile stalked cell immediately initiates a new round of division cycle, whereas the motile swarmer cell remains in the G1 phase for a defined interval before differentiating into the stalked cell and entering into the S phase. The division process is centered around three master regulator proteins, DnaA, GcrA, and CtrA. DnaA and GcrA together drive the synthesis of proteins needed to complete DNA replication. CtrA controls the transcription of a diverse group of genes, which are required for essential morphological, metabolic, and cell cycle events.
